Chromatin organisation > chromatin structure > structure modulation > chromatin architectural modulator *(HMGA1/2/3)
Solanum tuberosum, MapMan bin assignment (Mercator4 v7, UniTato)

Identifier: 11.1.3.1
Parent bin: Chromatin organisation > chromatin structure > structure modulation

Genes assigned to this bin (4):
- Soltu.DM.03G033550
- Soltu.DM.04G003280
- Soltu.DM.11G002420
- Soltu.DM.05G021010
